Organism: Oryza nivara
Source: PlantRegMap
Method: promoter scan with the factor's binding motif, no further support

Genes with the motif in their promoter (1567):
EPlONIG00000000032 EPlONIG00000000055 EPlONIG00000000056 EPlONIG00000000063 EPlONIG00000000134 EPlONIG00000000140 EPlONIG00000000207 EPlONIG00000000246 EPlONIG00000000300 EPlONIG00000000415 EPlONIG00000000568 EPlONIG00000000630 EPlONIG00000000632 EPlONIG00000000669 EPlONIG00000000702 EPlONIG00000000765 EPlONIG00000000776 EPlONIG00000000884 EPlONIG00000000885 EPlONIG00000000923 EPlONIG00000001017 EPlONIG00000001031 EPlONIG00000001041 EPlONIG00000001207 EPlONIG00000001233
EPlONIG00000001294 EPlONIG00000001436 EPlONIG00000001543 EPlONIG00000001558 EPlONIG00000001662 EPlONIG00000001672 EPlONIG00000001687 EPlONIG00000001716 EPlONIG00000001742 EPlONIG00000001752 EPlONIG00000001898 ONIVA01G00100 ONIVA01G00410 ONIVA01G00980 ONIVA01G01370 ONIVA01G01470 ONIVA01G01800 ONIVA01G02330 ONIVA01G02660 ONIVA01G02790 ONIVA01G03120 ONIVA01G03140 ONIVA01G03150 ONIVA01G03440 ONIVA01G03620
ONIVA01G04050 ONIVA01G04240 ONIVA01G04660 ONIVA01G04790 ONIVA01G05060 ONIVA01G05070 ONIVA01G05400 ONIVA01G05420 ONIVA01G05430 ONIVA01G05930 ONIVA01G06000 ONIVA01G06120 ONIVA01G06150 ONIVA01G06170 ONIVA01G06350 ONIVA01G06540 ONIVA01G06860 ONIVA01G06930 ONIVA01G06950 ONIVA01G06960 ONIVA01G07140 ONIVA01G07150 ONIVA01G07480 ONIVA01G07670 ONIVA01G07990
ONIVA01G08160 ONIVA01G08470 ONIVA01G08670 ONIVA01G08960 ONIVA01G09390 ONIVA01G10400 ONIVA01G10490 ONIVA01G10610 ONIVA01G10620 ONIVA01G10830 ONIVA01G10930 ONIVA01G11100 ONIVA01G11570 ONIVA01G12220 ONIVA01G12770 ONIVA01G13120 ONIVA01G13150 ONIVA01G13260 ONIVA01G13280 ONIVA01G13780 ONIVA01G13880 ONIVA01G13890 ONIVA01G14070 ONIVA01G14430 ONIVA01G14480
ONIVA01G14830 ONIVA01G14870 ONIVA01G14940 ONIVA01G15060 ONIVA01G15690 ONIVA01G16080 ONIVA01G16090 ONIVA01G16440 ONIVA01G16490 ONIVA01G16500 ONIVA01G17930 ONIVA01G18040 ONIVA01G18140 ONIVA01G18310 ONIVA01G18360 ONIVA01G18400 ONIVA01G18750 ONIVA01G18760 ONIVA01G18890 ONIVA01G18960 ONIVA01G19220 ONIVA01G19400 ONIVA01G19430 ONIVA01G19440 ONIVA01G19490
ONIVA01G19660 ONIVA01G19830 ONIVA01G20120 ONIVA01G20300 ONIVA01G20340 ONIVA01G20690 ONIVA01G21010 ONIVA01G21120 ONIVA01G21390 ONIVA01G21420 ONIVA01G21800 ONIVA01G21840 ONIVA01G21950 ONIVA01G22500 ONIVA01G23150 ONIVA01G23190 ONIVA01G23350 ONIVA01G23600 ONIVA01G23610 ONIVA01G23810 ONIVA01G24640 ONIVA01G24660 ONIVA01G24870 ONIVA01G24910 ONIVA01G25440
ONIVA01G25530 ONIVA01G25550 ONIVA01G25650 ONIVA01G25900 ONIVA01G26150 ONIVA01G26740 ONIVA01G26760 ONIVA01G26780 ONIVA01G26940 ONIVA01G26950 ONIVA01G27270 ONIVA01G27630 ONIVA01G27740 ONIVA01G27770 ONIVA01G27840 ONIVA01G28000 ONIVA01G28260 ONIVA01G28280 ONIVA01G28350 ONIVA01G28530 ONIVA01G28880 ONIVA01G29170 ONIVA01G29220 ONIVA01G29550 ONIVA01G30520
ONIVA01G31250 ONIVA01G31430 ONIVA01G31690 ONIVA01G32380 ONIVA01G33460 ONIVA01G33490 ONIVA01G33920 ONIVA01G34190 ONIVA01G34250 ONIVA01G34370 ONIVA01G34540 ONIVA01G34750 ONIVA01G35330 ONIVA01G35520 ONIVA01G35810 ONIVA01G35990 ONIVA01G36310 ONIVA01G36340 ONIVA01G36940 ONIVA01G37610 ONIVA01G38080 ONIVA01G38680 ONIVA01G39010 ONIVA01G39170 ONIVA01G39220
ONIVA01G39320 ONIVA01G39750 ONIVA01G40190 ONIVA01G40290 ONIVA01G40380 ONIVA01G40500 ONIVA01G40660 ONIVA01G40920 ONIVA01G41050 ONIVA01G41070 ONIVA01G41260 ONIVA01G41480 ONIVA01G41660 ONIVA01G42000 ONIVA01G42420 ONIVA01G42510 ONIVA01G42710 ONIVA01G43010 ONIVA01G43200 ONIVA01G43620 ONIVA01G43820 ONIVA01G44390 ONIVA01G44600 ONIVA01G44860 ONIVA01G44960
ONIVA01G45490 ONIVA01G45500 ONIVA01G45530 ONIVA01G45540 ONIVA01G45650 ONIVA01G45860 ONIVA01G45910 ONIVA01G45960 ONIVA01G46100 ONIVA01G46800 ONIVA01G46860 ONIVA01G46880 ONIVA01G46890 ONIVA01G47370 ONIVA01G47600 ONIVA01G47850 ONIVA01G47860 ONIVA01G47980 ONIVA01G48070 ONIVA01G48370 ONIVA01G48450 ONIVA01G48540 ONIVA01G48830 ONIVA01G48840 ONIVA01G48960
ONIVA01G50530 ONIVA01G51140 ONIVA01G51550 ONIVA01G51850 ONIVA02G00270 ONIVA02G01650 ONIVA02G02630 ONIVA02G02910 ONIVA02G03200 ONIVA02G03400 ONIVA02G04890 ONIVA02G04970 ONIVA02G05200 ONIVA02G05280 ONIVA02G05420 ONIVA02G05750 ONIVA02G05930 ONIVA02G06010 ONIVA02G06470 ONIVA02G06840 ONIVA02G06850 ONIVA02G06890 ONIVA02G07380 ONIVA02G07600 ONIVA02G07750
ONIVA02G07770 ONIVA02G07870 ONIVA02G08220 ONIVA02G08270 ONIVA02G08670 ONIVA02G09210 ONIVA02G09270 ONIVA02G09450 ONIVA02G09490 ONIVA02G09840 ONIVA02G09900 ONIVA02G10870 ONIVA02G10920 ONIVA02G10940 ONIVA02G11000 ONIVA02G11360 ONIVA02G11800 ONIVA02G11810 ONIVA02G11910 ONIVA02G12150 ONIVA02G12200 ONIVA02G13000 ONIVA02G13020 ONIVA02G13240 ONIVA02G13260
ONIVA02G13280 ONIVA02G13700 ONIVA02G13970 ONIVA02G14240 ONIVA02G14530 ONIVA02G14690 ONIVA02G14890 ONIVA02G15060 ONIVA02G15070 ONIVA02G15100 ONIVA02G15260 ONIVA02G15290 ONIVA02G15340 ONIVA02G15430 ONIVA02G15750 ONIVA02G15770 ONIVA02G17260 ONIVA02G17890 ONIVA02G18010 ONIVA02G18060 ONIVA02G18320 ONIVA02G18340 ONIVA02G18510 ONIVA02G18550 ONIVA02G18610
ONIVA02G18630 ONIVA02G18820 ONIVA02G18860 ONIVA02G18940 ONIVA02G19080 ONIVA02G19200 ONIVA02G19350 ONIVA02G20570 ONIVA02G20800 ONIVA02G20810 ONIVA02G20910 ONIVA02G21470 ONIVA02G21620 ONIVA02G21820 ONIVA02G21890 ONIVA02G21970 ONIVA02G22160 ONIVA02G22220 ONIVA02G22500 ONIVA02G22880 ONIVA02G22940 ONIVA02G23170 ONIVA02G23570 ONIVA02G23590 ONIVA02G23790
ONIVA02G24990 ONIVA02G25430 ONIVA02G25510 ONIVA02G25820 ONIVA02G26080 ONIVA02G26430 ONIVA02G26710 ONIVA02G27010 ONIVA02G27060 ONIVA02G27120 ONIVA02G27180 ONIVA02G27580 ONIVA02G27830 ONIVA02G27840 ONIVA02G27910 ONIVA02G28130 ONIVA02G28230 ONIVA02G28890 ONIVA02G29900 ONIVA02G30030 ONIVA02G30270 ONIVA02G31670 ONIVA02G31730 ONIVA02G32050 ONIVA02G32170
ONIVA02G32210 ONIVA02G32300 ONIVA02G32740 ONIVA02G33050 ONIVA02G33160 ONIVA02G33240 ONIVA02G33390 ONIVA02G33580 ONIVA02G33690 ONIVA02G34480 ONIVA02G34860 ONIVA02G34870 ONIVA02G35280 ONIVA02G35850 ONIVA02G35960 ONIVA02G36010 ONIVA02G36380 ONIVA02G36890 ONIVA02G37110 ONIVA02G37130 ONIVA02G37220 ONIVA02G37390 ONIVA02G37480 ONIVA02G37520 ONIVA02G38250
ONIVA02G38540 ONIVA02G38640 ONIVA02G38740 ONIVA02G39020 ONIVA02G39030 ONIVA02G39100 ONIVA02G39380 ONIVA02G39590 ONIVA02G40040 ONIVA02G40050 ONIVA02G41310 ONIVA03G00070 ONIVA03G00180 ONIVA03G00200 ONIVA03G00230 ONIVA03G00290 ONIVA03G00970 ONIVA03G01080 ONIVA03G01190 ONIVA03G01200 ONIVA03G01840 ONIVA03G01990 ONIVA03G02060 ONIVA03G02090 ONIVA03G02510
ONIVA03G02680 ONIVA03G03230 ONIVA03G03450 ONIVA03G03660 ONIVA03G04100 ONIVA03G04220 ONIVA03G04450 ONIVA03G04520 ONIVA03G04770 ONIVA03G04940 ONIVA03G04970 ONIVA03G05430 ONIVA03G05440 ONIVA03G05520 ONIVA03G05530 ONIVA03G05820 ONIVA03G05860 ONIVA03G06980 ONIVA03G07170 ONIVA03G07540 ONIVA03G08150 ONIVA03G08350 ONIVA03G10460 ONIVA03G11040 ONIVA03G11120
ONIVA03G11600 ONIVA03G11730 ONIVA03G12130 ONIVA03G12630 ONIVA03G12780 ONIVA03G12910 ONIVA03G12930 ONIVA03G13170 ONIVA03G13970 ONIVA03G14120 ONIVA03G14770 ONIVA03G14790 ONIVA03G15020 ONIVA03G15100 ONIVA03G15980 ONIVA03G16000 ONIVA03G16150 ONIVA03G16290 ONIVA03G16410 ONIVA03G16440 ONIVA03G16680 ONIVA03G16830 ONIVA03G16930 ONIVA03G17630 ONIVA03G17740
ONIVA03G17980 ONIVA03G18010 ONIVA03G18640 ONIVA03G19150 ONIVA03G19310 ONIVA03G19750 ONIVA03G19880 ONIVA03G20030 ONIVA03G20640 ONIVA03G20790 ONIVA03G21000 ONIVA03G21200 ONIVA03G21510 ONIVA03G21670 ONIVA03G21710 ONIVA03G21840 ONIVA03G22110 ONIVA03G22600 ONIVA03G22750 ONIVA03G23720 ONIVA03G24440 ONIVA03G24780 ONIVA03G24830 ONIVA03G25500 ONIVA03G26000
ONIVA03G26070 ONIVA03G26320 ONIVA03G26330 ONIVA03G26640 ONIVA03G26650 ONIVA03G26660 ONIVA03G27010 ONIVA03G27040 ONIVA03G27190 ONIVA03G27220 ONIVA03G27750 ONIVA03G27930 ONIVA03G28300 ONIVA03G28470 ONIVA03G28980 ONIVA03G29190 ONIVA03G29200 ONIVA03G29380 ONIVA03G29520 ONIVA03G29570 ONIVA03G29700 ONIVA03G29780 ONIVA03G29850 ONIVA03G30640 ONIVA03G30670
ONIVA03G31280 ONIVA03G31320 ONIVA03G31390 ONIVA03G31450 ONIVA03G31910 ONIVA03G32080 ONIVA03G32520 ONIVA03G32880 ONIVA03G33290 ONIVA03G33470 ONIVA03G33690 ONIVA03G33760 ONIVA03G33990 ONIVA03G34690 ONIVA03G34800 ONIVA03G35290 ONIVA03G35450 ONIVA03G36820 ONIVA03G37420 ONIVA03G37690 ONIVA03G37950 ONIVA03G37960 ONIVA03G38020 ONIVA03G38570 ONIVA03G38610
ONIVA03G38840 ONIVA03G38850 ONIVA03G39080 ONIVA03G39090 ONIVA03G39250 ONIVA03G39380 ONIVA03G39400 ONIVA03G39480 ONIVA03G39880 ONIVA03G39950 ONIVA03G40330 ONIVA03G40410 ONIVA03G40510 ONIVA03G40630 ONIVA03G40860 ONIVA03G41050 ONIVA03G41300 ONIVA03G41670 ONIVA03G41700 ONIVA03G43000 ONIVA03G43230 ONIVA03G43240 ONIVA03G43340 ONIVA03G43460 ONIVA03G43610
ONIVA03G43730 ONIVA03G44010 ONIVA03G44050 ONIVA04G00130 ONIVA04G00140 ONIVA04G01190 ONIVA04G01670 ONIVA04G01690 ONIVA04G01810 ONIVA04G01970 ONIVA04G02110 ONIVA04G02570 ONIVA04G03080 ONIVA04G03200 ONIVA04G03260 ONIVA04G03300 ONIVA04G03420 ONIVA04G03980 ONIVA04G04230 ONIVA04G04850 ONIVA04G06050 ONIVA04G06120 ONIVA04G06290 ONIVA04G06910 ONIVA04G07320
ONIVA04G07420 ONIVA04G07570 ONIVA04G07600 ONIVA04G08110 ONIVA04G08280 ONIVA04G08460 ONIVA04G08670 ONIVA04G08710 ONIVA04G09220 ONIVA04G09540 ONIVA04G09670 ONIVA04G09810 ONIVA04G10230 ONIVA04G10810 ONIVA04G10920 ONIVA04G11150 ONIVA04G11360 ONIVA04G11950 ONIVA04G12110 ONIVA04G12210 ONIVA04G12260 ONIVA04G12480 ONIVA04G12520 ONIVA04G12640 ONIVA04G12770
ONIVA04G12810 ONIVA04G13040 ONIVA04G13540 ONIVA04G13860 ONIVA04G14050 ONIVA04G15330 ONIVA04G15350 ONIVA04G15380 ONIVA04G15440 ONIVA04G15650 ONIVA04G15910 ONIVA04G16010 ONIVA04G16020 ONIVA04G16580 ONIVA04G16690 ONIVA04G16700 ONIVA04G16780 ONIVA04G17220 ONIVA04G17260 ONIVA04G17300 ONIVA04G17530 ONIVA04G17540 ONIVA04G17900 ONIVA04G18000 ONIVA04G18480
ONIVA04G18660 ONIVA04G18850 ONIVA04G18930 ONIVA04G18960 ONIVA04G19550 ONIVA04G19740 ONIVA04G19960 ONIVA04G20170 ONIVA04G20210 ONIVA04G20530 ONIVA04G20570 ONIVA04G20800 ONIVA04G20980 ONIVA04G21110 ONIVA04G21770 ONIVA04G21870 ONIVA04G21970 ONIVA04G22520 ONIVA04G22620 ONIVA04G22770 ONIVA04G22810 ONIVA04G22950 ONIVA04G22980 ONIVA04G23090 ONIVA04G23400
ONIVA04G23570 ONIVA04G23580 ONIVA04G24130 ONIVA04G24170 ONIVA04G24190 ONIVA04G24640 ONIVA04G25550 ONIVA04G25560 ONIVA04G25710 ONIVA04G26010 ONIVA04G26200 ONIVA04G26220 ONIVA04G26390 ONIVA04G26630 ONIVA04G26660 ONIVA04G26940 ONIVA04G26950 ONIVA04G26980 ONIVA04G27010 ONIVA04G27350 ONIVA04G28520 ONIVA04G28890 ONIVA04G28900 ONIVA04G29070 ONIVA04G29160
ONIVA04G29410 ONIVA04G29580 ONIVA04G29940 ONIVA05G00290 ONIVA05G00380 ONIVA05G00410 ONIVA05G00580 ONIVA05G00600 ONIVA05G00680 ONIVA05G00720 ONIVA05G00850 ONIVA05G01240 ONIVA05G01380 ONIVA05G01520 ONIVA05G01670 ONIVA05G01960 ONIVA05G02010 ONIVA05G02400 ONIVA05G02820 ONIVA05G03030 ONIVA05G03270 ONIVA05G03470 ONIVA05G03500 ONIVA05G04200 ONIVA05G04300
ONIVA05G04510 ONIVA05G04600 ONIVA05G05050 ONIVA05G05080 ONIVA05G05440 ONIVA05G05910 ONIVA05G06160 ONIVA05G06300 ONIVA05G06420 ONIVA05G06720 ONIVA05G06930 ONIVA05G07040 ONIVA05G07740 ONIVA05G07900 ONIVA05G08650 ONIVA05G08700 ONIVA05G10070 ONIVA05G10720 ONIVA05G11040 ONIVA05G11270 ONIVA05G11300 ONIVA05G11310 ONIVA05G11350 ONIVA05G11660 ONIVA05G12020
ONIVA05G12030 ONIVA05G12040 ONIVA05G12440 ONIVA05G12800 ONIVA05G13040 ONIVA05G13440 ONIVA05G13650 ONIVA05G13810 ONIVA05G13880 ONIVA05G14110 ONIVA05G14140 ONIVA05G14390 ONIVA05G14510 ONIVA05G14620 ONIVA05G15680 ONIVA05G15710 ONIVA05G15750 ONIVA05G15870 ONIVA05G16230 ONIVA05G16570 ONIVA05G16850 ONIVA05G17060 ONIVA05G17220 ONIVA05G17340 ONIVA05G17520
ONIVA05G17550 ONIVA05G17610 ONIVA05G17750 ONIVA05G17760 ONIVA05G18200 ONIVA05G18340 ONIVA05G18350 ONIVA05G18680 ONIVA05G18840 ONIVA05G18890 ONIVA05G19720 ONIVA05G19940 ONIVA05G20530 ONIVA05G21290 ONIVA05G21360 ONIVA05G21840 ONIVA05G22030 ONIVA05G22210 ONIVA05G22460 ONIVA05G22590 ONIVA05G22690 ONIVA05G23290 ONIVA05G23360 ONIVA05G23660 ONIVA05G24400
ONIVA05G24600 ONIVA05G25170 ONIVA05G25260 ONIVA05G25410 ONIVA05G25990 ONIVA05G26080 ONIVA05G26170 ONIVA05G26480 ONIVA05G26640 ONIVA05G26650 ONIVA05G26760 ONIVA05G27800 ONIVA05G27860 ONIVA05G27880 ONIVA05G28190 ONIVA05G28200 ONIVA05G28330 ONIVA05G28750 ONIVA05G28850 ONIVA05G29190 ONIVA05G29850 ONIVA05G29860 ONIVA05G30170 ONIVA06G00180 ONIVA06G00610
ONIVA06G00720 ONIVA06G00800 ONIVA06G01080 ONIVA06G01150 ONIVA06G01400 ONIVA06G01430 ONIVA06G01630 ONIVA06G02020 ONIVA06G02490 ONIVA06G02890 ONIVA06G03190 ONIVA06G03290 ONIVA06G04020 ONIVA06G04190 ONIVA06G04500 ONIVA06G04790 ONIVA06G04940 ONIVA06G05120 ONIVA06G05430 ONIVA06G05720 ONIVA06G05730 ONIVA06G06230 ONIVA06G06260 ONIVA06G06300 ONIVA06G06350
ONIVA06G06740 ONIVA06G06900 ONIVA06G07040 ONIVA06G07130 ONIVA06G07200 ONIVA06G08070 ONIVA06G08190 ONIVA06G08320 ONIVA06G08390 ONIVA06G08550 ONIVA06G08720 ONIVA06G08890 ONIVA06G09770 ONIVA06G09820 ONIVA06G10210 ONIVA06G10370 ONIVA06G10450 ONIVA06G10470 ONIVA06G10480 ONIVA06G10690 ONIVA06G10700 ONIVA06G10840 ONIVA06G11070 ONIVA06G11290 ONIVA06G11530
ONIVA06G11580 ONIVA06G11730 ONIVA06G11980 ONIVA06G12200 ONIVA06G12430 ONIVA06G12470 ONIVA06G12590 ONIVA06G12610 ONIVA06G12770 ONIVA06G13170 ONIVA06G13300 ONIVA06G14140 ONIVA06G14830 ONIVA06G15150 ONIVA06G15170 ONIVA06G15420 ONIVA06G15470 ONIVA06G15510 ONIVA06G16430 ONIVA06G16440 ONIVA06G16560 ONIVA06G16730 ONIVA06G17310 ONIVA06G17390 ONIVA06G17570
ONIVA06G17870 ONIVA06G18120 ONIVA06G18410 ONIVA06G18470 ONIVA06G18480 ONIVA06G18610 ONIVA06G18630 ONIVA06G18810 ONIVA06G18950 ONIVA06G19800 ONIVA06G19890 ONIVA06G20380 ONIVA06G20890 ONIVA06G21360 ONIVA06G21470 ONIVA06G21640 ONIVA06G21710 ONIVA06G21910 ONIVA06G22580 ONIVA06G22650 ONIVA06G22830 ONIVA06G22890 ONIVA06G23180 ONIVA06G23680 ONIVA06G23950
ONIVA06G23960 ONIVA06G24070 ONIVA06G24090 ONIVA06G24160 ONIVA06G24460 ONIVA06G24560 ONIVA06G25010 ONIVA06G25020 ONIVA06G25100 ONIVA06G25320 ONIVA06G25400 ONIVA06G25980 ONIVA06G26360 ONIVA06G26370 ONIVA06G26590 ONIVA06G26920 ONIVA06G26950 ONIVA06G27090 ONIVA06G27140 ONIVA06G27170 ONIVA06G27360 ONIVA06G27530 ONIVA06G27610 ONIVA06G27760 ONIVA06G27840
ONIVA06G27960 ONIVA06G28720 ONIVA06G28850 ONIVA06G29430 ONIVA06G29650 ONIVA06G29760 ONIVA06G29770 ONIVA06G29870 ONIVA06G29930 ONIVA06G30020 ONIVA06G30290 ONIVA06G30420 ONIVA06G30650 ONIVA07G00020 ONIVA07G00270 ONIVA07G00280 ONIVA07G00440 ONIVA07G00490 ONIVA07G01300 ONIVA07G01340 ONIVA07G01480 ONIVA07G01910 ONIVA07G02160 ONIVA07G02290 ONIVA07G02340
ONIVA07G02360 ONIVA07G02420 ONIVA07G02710 ONIVA07G02880 ONIVA07G02950 ONIVA07G03320 ONIVA07G03720 ONIVA07G04010 ONIVA07G04080 ONIVA07G04320 ONIVA07G04530 ONIVA07G04750 ONIVA07G04760 ONIVA07G04770 ONIVA07G04850 ONIVA07G05320 ONIVA07G05380 ONIVA07G05420 ONIVA07G05890 ONIVA07G05930 ONIVA07G06910 ONIVA07G06920 ONIVA07G07080 ONIVA07G07220 ONIVA07G07260
ONIVA07G07630 ONIVA07G08050 ONIVA07G08260 ONIVA07G08520 ONIVA07G08560 ONIVA07G08850 ONIVA07G08930 ONIVA07G09150 ONIVA07G09360 ONIVA07G09450 ONIVA07G09520 ONIVA07G09680 ONIVA07G10680 ONIVA07G10790 ONIVA07G10810 ONIVA07G11160 ONIVA07G11300 ONIVA07G11670 ONIVA07G11940 ONIVA07G12050 ONIVA07G12140 ONIVA07G12360 ONIVA07G12510 ONIVA07G12780 ONIVA07G13080
ONIVA07G13680 ONIVA07G13730 ONIVA07G13830 ONIVA07G14100 ONIVA07G15390 ONIVA07G15660 ONIVA07G16470 ONIVA07G16950 ONIVA07G17320 ONIVA07G17390 ONIVA07G17670 ONIVA07G18180 ONIVA07G18600 ONIVA07G19130 ONIVA07G19140 ONIVA07G19190 ONIVA07G19440 ONIVA07G19580 ONIVA07G19690 ONIVA07G19700 ONIVA07G20050 ONIVA07G20160 ONIVA07G20330 ONIVA07G20350 ONIVA07G20490
ONIVA07G20620 ONIVA07G20670 ONIVA07G20680 ONIVA07G20730 ONIVA07G21010 ONIVA07G21130 ONIVA07G21200 ONIVA07G21340 ONIVA07G21590 ONIVA07G21980 ONIVA07G22070 ONIVA07G22130 ONIVA07G22230 ONIVA07G22380 ONIVA07G22510 ONIVA07G22640 ONIVA07G22730 ONIVA07G22810 ONIVA07G22920 ONIVA07G23120 ONIVA07G23360 ONIVA07G23420 ONIVA07G24040 ONIVA07G24060 ONIVA07G24120
ONIVA07G24520 ONIVA07G24930 ONIVA07G24940 ONIVA07G25270 ONIVA07G25300 ONIVA07G25520 ONIVA07G25940 ONIVA07G26680 ONIVA07G26970 ONIVA08G00360 ONIVA08G01000 ONIVA08G01160 ONIVA08G01220 ONIVA08G01620 ONIVA08G01930 ONIVA08G02040 ONIVA08G02050 ONIVA08G02360 ONIVA08G02440 ONIVA08G02550 ONIVA08G02560 ONIVA08G03390 ONIVA08G03430 ONIVA08G04650 ONIVA08G05230
ONIVA08G05410 ONIVA08G05460 ONIVA08G05580 ONIVA08G05860 ONIVA08G06040 ONIVA08G06270 ONIVA08G06570 ONIVA08G06960 ONIVA08G07710 ONIVA08G07870 ONIVA08G08060 ONIVA08G08110 ONIVA08G08530 ONIVA08G08540 ONIVA08G08730 ONIVA08G09120 ONIVA08G09640 ONIVA08G09900 ONIVA08G09970 ONIVA08G10370 ONIVA08G10440 ONIVA08G10520 ONIVA08G10630 ONIVA08G10930 ONIVA08G10960
ONIVA08G10990 ONIVA08G11060 ONIVA08G11070 ONIVA08G11690 ONIVA08G11800 ONIVA08G13190 ONIVA08G13310 ONIVA08G13380 ONIVA08G13470 ONIVA08G13550 ONIVA08G13810 ONIVA08G14100 ONIVA08G14190 ONIVA08G14250 ONIVA08G14300 ONIVA08G14760 ONIVA08G14880 ONIVA08G14900 ONIVA08G15030 ONIVA08G15040 ONIVA08G15110 ONIVA08G15140 ONIVA08G15240 ONIVA08G15960 ONIVA08G16040
ONIVA08G16620 ONIVA08G16870 ONIVA08G16890 ONIVA08G17270 ONIVA08G17320 ONIVA08G17650 ONIVA08G18110 ONIVA08G18140 ONIVA08G19000 ONIVA08G19210 ONIVA08G19360 ONIVA08G19370 ONIVA08G19670 ONIVA08G20060 ONIVA08G20270 ONIVA08G20420 ONIVA08G20430 ONIVA08G20460 ONIVA08G20510 ONIVA08G20530 ONIVA08G20760 ONIVA08G20940 ONIVA08G21030 ONIVA08G21120 ONIVA08G21250
ONIVA08G21260 ONIVA08G21300 ONIVA08G21370 ONIVA08G22090 ONIVA08G22220 ONIVA08G22660 ONIVA08G22730 ONIVA08G22910 ONIVA08G23030 ONIVA08G23120 ONIVA08G23490 ONIVA08G23770 ONIVA08G23860 ONIVA08G24220 ONIVA08G24360 ONIVA08G24580 ONIVA08G24650 ONIVA08G24750 ONIVA08G24960 ONIVA08G25030 ONIVA08G25120 ONIVA08G25150 ONIVA08G25170 ONIVA08G25220 ONIVA08G25650
ONIVA08G25700 ONIVA08G26430 ONIVA08G26460 ONIVA08G26670 ONIVA08G26780 ONIVA09G00510 ONIVA09G00620 ONIVA09G00800 ONIVA09G00890 ONIVA09G01020 ONIVA09G01090 ONIVA09G01140 ONIVA09G01170 ONIVA09G01180 ONIVA09G01680 ONIVA09G01880 ONIVA09G02100 ONIVA09G02510 ONIVA09G02650 ONIVA09G02780 ONIVA09G02820 ONIVA09G03430 ONIVA09G03620 ONIVA09G03750 ONIVA09G04320
ONIVA09G04530 ONIVA09G05060 ONIVA09G05320 ONIVA09G05590 ONIVA09G05630 ONIVA09G06250 ONIVA09G06310 ONIVA09G06320 ONIVA09G06600 ONIVA09G07260 ONIVA09G07340 ONIVA09G07410 ONIVA09G07720 ONIVA09G08330 ONIVA09G08690 ONIVA09G08980 ONIVA09G09480 ONIVA09G09490 ONIVA09G09960 ONIVA09G10090 ONIVA09G10210 ONIVA09G10540 ONIVA09G10690 ONIVA09G10870 ONIVA09G10880
ONIVA09G11040 ONIVA09G11380 ONIVA09G11460 ONIVA09G11730 ONIVA09G11770 ONIVA09G11790 ONIVA09G11860 ONIVA09G12710 ONIVA09G13080 ONIVA09G13430 ONIVA09G13520 ONIVA09G13730 ONIVA09G13800 ONIVA09G13860 ONIVA09G13900 ONIVA09G14150 ONIVA09G14220 ONIVA09G14270 ONIVA09G14390 ONIVA09G15690 ONIVA09G16240 ONIVA09G16460 ONIVA09G16670 ONIVA09G16740 ONIVA09G16970
ONIVA09G17000 ONIVA09G17280 ONIVA09G18000 ONIVA09G18170 ONIVA09G18290 ONIVA09G18600 ONIVA09G18650 ONIVA09G18720 ONIVA09G18800 ONIVA09G18840 ONIVA09G18930 ONIVA09G19100 ONIVA09G19310 ONIVA09G19370 ONIVA09G19440 ONIVA09G19470 ONIVA09G19710 ONIVA09G20160 ONIVA09G20240 ONIVA09G20300 ONIVA09G20430 ONIVA09G20750 ONIVA09G20880 ONIVA10G00450 ONIVA10G00470
ONIVA10G00640 ONIVA10G00760 ONIVA10G00780 ONIVA10G01200 ONIVA10G01460 ONIVA10G01510 ONIVA10G01690 ONIVA10G01940 ONIVA10G02250 ONIVA10G02330 ONIVA10G02910 ONIVA10G03000 ONIVA10G03170 ONIVA10G03240 ONIVA10G03540 ONIVA10G04210 ONIVA10G04430 ONIVA10G04660 ONIVA10G04670 ONIVA10G04710 ONIVA10G04790 ONIVA10G04850 ONIVA10G04860 ONIVA10G05330 ONIVA10G06170
ONIVA10G06260 ONIVA10G06920 ONIVA10G06930 ONIVA10G08100 ONIVA10G08180 ONIVA10G08190 ONIVA10G08240 ONIVA10G08250 ONIVA10G09020 ONIVA10G09190 ONIVA10G09710 ONIVA10G09720 ONIVA10G09740 ONIVA10G09840 ONIVA10G09880 ONIVA10G10450 ONIVA10G10500 ONIVA10G10570 ONIVA10G10610 ONIVA10G10630 ONIVA10G10880 ONIVA10G11590 ONIVA10G12040 ONIVA10G12310 ONIVA10G12360
ONIVA10G12490 ONIVA10G12510 ONIVA10G12630 ONIVA10G12640 ONIVA10G12850 ONIVA10G12890 ONIVA10G13160 ONIVA10G13350 ONIVA10G13430 ONIVA10G13560 ONIVA10G14210 ONIVA10G14420 ONIVA10G14480 ONIVA10G14700 ONIVA10G15200 ONIVA10G15240 ONIVA10G15620 ONIVA10G15970 ONIVA10G16220 ONIVA10G16540 ONIVA10G16720 ONIVA10G16730 ONIVA10G17120 ONIVA10G17240 ONIVA10G17490
ONIVA10G17720 ONIVA10G17790 ONIVA10G17820 ONIVA10G18180 ONIVA10G18190 ONIVA10G18340 ONIVA10G18420 ONIVA10G18460 ONIVA10G18660 ONIVA10G18780 ONIVA10G18910 ONIVA10G18920 ONIVA10G19000 ONIVA10G19050 ONIVA10G19180 ONIVA10G19340 ONIVA10G19570 ONIVA10G20210 ONIVA10G20320 ONIVA10G21040 ONIVA10G21210 ONIVA10G21280 ONIVA10G21820 ONIVA10G21850 ONIVA10G21920
ONIVA10G21930 ONIVA11G00140 ONIVA11G00190 ONIVA11G00340 ONIVA11G00550 ONIVA11G01760 ONIVA11G02100 ONIVA11G02870 ONIVA11G03000 ONIVA11G03070 ONIVA11G03200 ONIVA11G03780 ONIVA11G03790 ONIVA11G03950 ONIVA11G04020 ONIVA11G05480 ONIVA11G05690 ONIVA11G05840 ONIVA11G05950 ONIVA11G06170 ONIVA11G06180 ONIVA11G06680 ONIVA11G06880 ONIVA11G06990 ONIVA11G07420
ONIVA11G07440 ONIVA11G07530 ONIVA11G07860 ONIVA11G08100 ONIVA11G08190 ONIVA11G08450 ONIVA11G08470 ONIVA11G09010 ONIVA11G09940 ONIVA11G10040 ONIVA11G10480 ONIVA11G10630 ONIVA11G10850 ONIVA11G11210 ONIVA11G11230 ONIVA11G11550 ONIVA11G12160 ONIVA11G12400 ONIVA11G12450 ONIVA11G12590 ONIVA11G12820 ONIVA11G13110 ONIVA11G13920 ONIVA11G13930 ONIVA11G14810
ONIVA11G14930 ONIVA11G15640 ONIVA11G15850 ONIVA11G15880 ONIVA11G16080 ONIVA11G16170 ONIVA11G16370 ONIVA11G16590 ONIVA11G17060 ONIVA11G17100 ONIVA11G17390 ONIVA11G18080 ONIVA11G18160 ONIVA11G18390 ONIVA11G18910 ONIVA11G19240 ONIVA11G19270 ONIVA11G19650 ONIVA11G20040 ONIVA11G20430 ONIVA11G20570 ONIVA11G20930 ONIVA11G20970 ONIVA11G21350 ONIVA11G21370
ONIVA11G21910 ONIVA11G21920 ONIVA11G22170 ONIVA11G22670 ONIVA12G00110 ONIVA12G00140 ONIVA12G00670 ONIVA12G01330 ONIVA12G01450 ONIVA12G01540 ONIVA12G01550 ONIVA12G01950 ONIVA12G02310 ONIVA12G02580 ONIVA12G02650 ONIVA12G03190 ONIVA12G03420 ONIVA12G03620 ONIVA12G03640 ONIVA12G03860 ONIVA12G04060 ONIVA12G04210 ONIVA12G04230 ONIVA12G04240 ONIVA12G04440
ONIVA12G04550 ONIVA12G04700 ONIVA12G05580 ONIVA12G05630 ONIVA12G06340 ONIVA12G06450 ONIVA12G06500 ONIVA12G06600 ONIVA12G06710 ONIVA12G06800 ONIVA12G06830 ONIVA12G06880 ONIVA12G07210 ONIVA12G07820 ONIVA12G08190 ONIVA12G08470 ONIVA12G08520 ONIVA12G08610 ONIVA12G09160 ONIVA12G09640 ONIVA12G10080 ONIVA12G10130 ONIVA12G10760 ONIVA12G10880 ONIVA12G11060
ONIVA12G11470 ONIVA12G11800 ONIVA12G11880 ONIVA12G11990 ONIVA12G12150 ONIVA12G12280 ONIVA12G12360 ONIVA12G12380 ONIVA12G12540 ONIVA12G12750 ONIVA12G12810 ONIVA12G13170 ONIVA12G13570 ONIVA12G13610 ONIVA12G14080 ONIVA12G14170 ONIVA12G14450 ONIVA12G14530 ONIVA12G14590 ONIVA12G14780 ONIVA12G14850 ONIVA12G15070 ONIVA12G15160 ONIVA12G15190 ONIVA12G15230
ONIVA12G15660 ONIVA12G15680 ONIVA12G15690 ONIVA12G16050 ONIVA12G16200 ONIVA12G16330 ONIVA12G16780 ONIVA12G16790 ONIVA12G17110 ONIVA12G17250 ONIVA12G17530 ONIVA12G17680 ONIVA12G18150 ONIVA12G18200 ONIVA12G18380 ONIVA12G18770 ONIVA12G18830

Regulon: ONIVA04G19740 targets
